Erythritol degradation in Puniceispirillum marinum (SeqCode)

Class: Carbohydrate metabolism. Proteins placed by automatic annotation (unreviewed entries).

Member: L-erythrulose-1-phosphate isomerase (EC 5.3.1.33). Genes: tpiA (SAR116_0198, D5BPF9)
  L-erythrulose 1-phosphate = D-erythrulose 4-phosphate [RHEA:49588]
